EMBL GEMs Altererythrobacter xiamenensis CGMCC 1 12494: Polyprenyl Metabolism
Organism: Altererythrobacter xiamenensis CGMCC 1 12494
3 reactions and 2 genes.
The model file names no subsystems; reactions are grouped by the subsystem or pathway that their identifiers have in BiGG, VMH, KEGG or MetaCyc, so a group may be only a fragment of its pathway.

1. Decaprenyl synthase (DPPS), EC 2.5.1.91
   Farnesyl diphosphate + 7 Isopentenyl diphosphate → 7 Diphosphate + All trans Decaprenyl diphosphate  (cytosol)
   Genes: WP_086438790.1

2. Undecaprenyl-diphosphate synthase (UDPDPS)
   Isopentenyl diphosphate + All trans Decaprenyl diphosphate → Diphosphate + Undecaprenyl diphosphate  (cytosol)
   Genes: WP_086438790.1

3. 2C-methyl-D-erythritol 2,4 cyclodiphosphate dehydratase (MECDPDH)
   2-C-methyl-D-erythritol 2,4-cyclodiphosphate + H+ → 1-hydroxy-2-methyl-2-(E)-butenyl 4-diphosphate + H2O  (cytosol)
   Genes: WP_086437623.1